Phosphatidylethanolamine biosynthesis in Jannaschia helgolandensis

Class: Phospholipid metabolism. Proteins placed by automatic annotation (unreviewed entries).

Sub-pathway: phosphatidylethanolamine from CDP-diacylglycerol
Step 2 of 2: phosphatidylserine decarboxylase (EC 4.1.1.65). Genes: psd (SAMN04488526_1218, A0A1H7IZX1)
  a 1,2-diacyl-sn-glycero-3-phospho-L-serine + H(+) = a 1,2-diacyl-sn-glycero-3-phosphoethanolamine + CO2 [RHEA:20828]
